Glycolysis in Rotaria socialis

Class: Carbohydrate degradation. Proteins placed by automatic annotation (unreviewed entries).

Sub-pathway: D-glyceraldehyde 3-phosphate and glycerone phosphate from D-glucose
Step 1 of 4: hexokinase (EC 2.7.1.1); glucokinase (EC 2.7.1.2). Genes: UJA718_LOCUS27361 (A0A817P1V5), UJA718_LOCUS23121 (A0A820HZC8), UJA718_LOCUS19018 (A0A820P5U6), UJA718_LOCUS21297 (A0A820XH67), UJA718_LOCUS29124 (A0A820YJV8)
  D-glucose + ATP = D-glucose 6-phosphate + ADP + H(+) [RHEA:17825]
  a D-hexose + ATP = a D-hexose 6-phosphate + ADP + H(+) [RHEA:22740]
  D-fructose + ATP = D-fructose 6-phosphate + ADP + H(+) [RHEA:16125]
Step 1 of 4: hexokinase (EC 2.7.1.1); glucokinase (EC 2.7.1.2); mannokinase (EC 2.7.1.7). Genes: UJA718_LOCUS11874 (A0A817TSW0), UJA718_LOCUS22352 (A0A820RZ07), UJA718_LOCUS27836 (A0A820WZ48)
  D-glucose + ATP = D-glucose 6-phosphate + ADP + H(+) [RHEA:17825]
  a D-hexose + ATP = a D-hexose 6-phosphate + ADP + H(+) [RHEA:22740]
  D-fructose + ATP = D-fructose 6-phosphate + ADP + H(+) [RHEA:16125]
  D-mannose + ATP = D-mannose 6-phosphate + ADP + H(+) [RHEA:11028]
Step 2 of 4: glucose-6-phosphate isomerase (EC 5.3.1.9). Genes: pgi (UJA718_LOCUS17842, A0A817S2I6), pgi (UJA718_LOCUS4204, A0A819YU60)
  alpha-D-glucose 6-phosphate = beta-D-fructose 6-phosphate [RHEA:11816]
Step 3 of 4: 6-phosphofructokinase (EC 2.7.1.11). Genes: UJA718_LOCUS1426 (A0A819W799), UJA718_LOCUS21064 (A0A820QSC1), UJA718_LOCUS34953 (A0A821H2P0), UJA718_LOCUS37833 (A0A821K9E3), UJA718_LOCUS39437 (A0A821M5A3), UJA718_LOCUS41129 (A0A821P0F6), UJA718_LOCUS45411 (A0A821V136), UJA718_LOCUS47390 (A0A821XHC8), UJA718_LOCUS48710 (A0A821YQ10), UJA718_LOCUS50281 (A0A822AFM1)
  beta-D-fructose 6-phosphate + ATP = beta-D-fructose 1,6-bisphosphate + ADP + H(+) [RHEA:16109]
Step 4 of 4: fructose-bisphosphate aldolase (EC 4.1.2.13). Genes: UJA718_LOCUS1248 (A0A818F7Z7), UJA718_LOCUS9900 (A0A820F0M3), UJA718_LOCUS15990 (A0A820L251), UJA718_LOCUS23165 (A0A820SHK2), UJA718_LOCUS15961 (A0A820VU32)
  beta-D-fructose 1,6-bisphosphate = D-glyceraldehyde 3-phosphate + dihydroxyacetone phosphate [RHEA:14729]

Sub-pathway: D-glyceraldehyde 3-phosphate from glycerone phosphate
Step 1 of 1: triose-phosphate isomerase (EC 5.3.1.1). Genes: UJA718_LOCUS5132 (A0A818ZJ88)
  D-glyceraldehyde 3-phosphate = dihydroxyacetone phosphate [RHEA:18585]

Sub-pathway: pyruvate from D-glyceraldehyde 3-phosphate
Step 1 of 5: glyceraldehyde-3-phosphate dehydrogenase (phosphorylating) (EC 1.2.1.12); glyceraldehyde-3-phosphate dehydrogenase (NAD(P)(+)) (phosphorylating) (EC 1.2.1.59). Genes: UJA718_LOCUS19393 (A0A817NZ74), UJA718_LOCUS3272 (A0A817PUC8), UJA718_LOCUS2358 (A0A819WZH9), UJA718_LOCUS22979 (A0A820SI58)
  D-glyceraldehyde 3-phosphate + phosphate + NAD(+) = (2R)-3-phospho-glyceroyl phosphate + NADH + H(+) [RHEA:10300]
Step 2 of 5: phosphoglycerate kinase (EC 2.7.2.3). Genes: UJA718_LOCUS18473 (A0A818BW93), UJA718_LOCUS17110 (A0A820MFQ5)
  (2R)-3-phosphoglycerate + ATP = (2R)-3-phospho-glyceroyl phosphate + ADP [RHEA:14801]
Step 5 of 5: pyruvate kinase (EC 2.7.1.40). Genes: UJA718_LOCUS26518 (A0A820LPF5), UJA718_LOCUS12025 (A0A820Y0J9), UJA718_LOCUS39806 (A0A821MJA1)
  pyruvate + ATP = phosphoenolpyruvate + ADP + H(+) [RHEA:18157]

Not placed at a step:
Other members. Genes: UJA718_LOCUS8873 (A0A817UP84), UJA718_LOCUS15655 (A0A820KRF5), UJA718_LOCUS23243 (A0A820SSQ4), UJA718_LOCUS24521 (A0A820TSX6), UJA718_LOCUS32292 (A0A821DU28), UJA718_LOCUS41767 (A0A821Q0U9), UJA718_LOCUS44332 (A0A821TC11), UJA718_LOCUS45115 (A0A821UM38)
